Organism: Coxiella burnetii Dugway 5J108-111, genome GCF_000017105.1 (Gammaproteobacteria); 3 of 18 orthologous groups of one pathway present.

- VirB4, Type IV secretion system ATPase VirB4 (COG3451): CBUD_RS01905 (WP_010958330.1, 1003 aa)
- VirB10, Type IV secretion/DNA transfer system protein VirB10/TraF (COG2948): CBUD_RS01880 (WP_011996545.1, 1039 aa)
- VirD4, Type IV secretion/DNA transfer system ATPase VirD4/TraG/TraD (COG3505): CBUD_RS01855 (WP_005769598.1, 792 aa)
Not found in this genome: VirB1 (COG6031), VirB2 (COG3838), VirB3 (COG3702), VirB5 (COG6032), VirB6 (COG3704), VirB7 (COG6033), VirB8 (COG3736), VirB9 (COG3504), VirB11 (COG0630), VirD2 (COG3843), VirJ (COG3946), TraF (COG4959), TrbD (COG5268), TrbF (COG3701), TrbL (COG3846)

Pathway or system: Type IV secretion system.
